Calvin cycle in Acidisphaera rubrifaciens HS-AP3

Class: Carbohydrate biosynthesis. Proteins placed by automatic annotation (unreviewed entries).

Member: fructose-bisphosphate aldolase (EC 4.1.2.13). Genes: Asru_0265_07 (A0A0D6P8S4)
  beta-D-fructose 1,6-bisphosphate = D-glyceraldehyde 3-phosphate + dihydroxyacetone phosphate [RHEA:14729]
